Organism: Arabidopsis halleri
Source: PlantRegMap
Method: promoter motif matches that lie in conserved elements or pass the FunTFBS conservation filter

Targets with a functional binding site (FunTFBS) (302):
Araha.0098s0002, Araha.0138s0013, Araha.0281s0005, Araha.0293s0004, Araha.0391s0001, Araha.0391s0012, Araha.0499s0002, Araha.0503s0007, Araha.0568s0003, Araha.0602s0018, Araha.0620s0001, Araha.0626s0010, Araha.0846s0003, Araha.10136s0003, Araha.10139s0005, Araha.10159s0001, Araha.10219s0009, Araha.10294s0007, Araha.10369s0003, Araha.10390s0004, Araha.10766s0008, Araha.1084s0043, Araha.10914s0016, Araha.11010s0004, Araha.11097s0012,
Araha.11100s0002, Araha.11201s0007, Araha.11242s0003, Araha.11285s0001, Araha.11325s0004, Araha.11355s0002, Araha.11357s0010, Araha.1138s0011, Araha.1138s0012, Araha.1138s0014, Araha.11451s0009, Araha.11615s0003, Araha.11615s0004, Araha.1164s0010, Araha.11735s0004, Araha.11737s0019, Araha.11828s0012, Araha.1192s0003, Araha.12053s0002, Araha.12057s0003, Araha.12231s0001, Araha.12581s0006, Araha.12648s0001, Araha.12666s0013, Araha.12666s0016,
Araha.12666s0017, Araha.12776s0001, Araha.12798s0010, Araha.12857s0004, Araha.12857s0005, Araha.1329s0003, Araha.1329s0004, Araha.13360s0006, Araha.13672s0010, Araha.13672s0014, Araha.13692s0016, Araha.13924s0004, Araha.14007s0014, Araha.1403s0010, Araha.14182s0005, Araha.1421s0002, Araha.14256s0002, Araha.14319s0002, Araha.14319s0008, Araha.1435s0009, Araha.14754s0002, Araha.14754s0004, Araha.14758s0006, Araha.1503s0004, Araha.1523s0001,
Araha.15314s0002, Araha.15627s0010, Araha.15627s0026, Araha.15695s0016, Araha.15705s0007, Araha.1578s0017, Araha.1578s0023, Araha.1578s0024, Araha.1578s0033, Araha.1578s0034, Araha.1578s0035, Araha.1589s0002, Araha.1602s0009, Araha.1602s0010, Araha.1610s0023, Araha.16261s0011, Araha.1657s0011, Araha.16647s0006, Araha.16647s0007, Araha.16719s0001, Araha.17080s0003, Araha.17306s0001, Araha.17454s0007, Araha.17470s0003, Araha.17616s0002,
Araha.17647s0001, Araha.17972s0001, Araha.18038s0001, Araha.1819s0004, Araha.18278s0005, Araha.18293s0002, Araha.1835s0003, Araha.18448s0004, Araha.18637s0004, Araha.18894s0005, Araha.18894s0006, Araha.18939s0005, Araha.19157s0014, Araha.19350s0003, Araha.19350s0012, Araha.19476s0002, Araha.1949s0009, Araha.1964s0008, Araha.1975s0009, Araha.20436s0006, Araha.20468s0010, Araha.20468s0011, Araha.20719s0001, Araha.20765s0005, Araha.2099s0012,
Araha.21010s0002, Araha.21010s0010, Araha.21010s0011, Araha.21147s0002, Araha.21241s0002, Araha.21275s0003, Araha.2152s0027, Araha.2190s0004, Araha.2214s0001, Araha.22229s0001, Araha.22283s0002, Araha.22300s0007, Araha.2249s0008, Araha.2280s0009, Araha.22999s0002, Araha.22999s0005, Araha.22999s0006, Araha.2310s0001, Araha.2321s0005, Araha.23599s0007, Araha.2363s0005, Araha.2389s0026, Araha.2415s0007, Araha.24198s0001, Araha.24506s0008,
Araha.2474s0013, Araha.25255s0002, Araha.25299s0013, Araha.2541s0007, Araha.25486s0002, Araha.25491s0006, Araha.25676s0018, Araha.25971s0005, Araha.2597s0010, Araha.2615s0002, Araha.26165s0002, Araha.26563s0006, Araha.2676s0001, Araha.26860s0005, Araha.27592s0003, Araha.2769s0012, Araha.2773s0003, Araha.2779s0002, Araha.28036s0002, Araha.28134s0003, Araha.28134s0004, Araha.2816s0005, Araha.28287s0001, Araha.2832s0003, Araha.28413s0001,
Araha.28810s0001, Araha.2965s0005, Araha.30680s0007, Araha.30828s0002, Araha.3093s0019, Araha.31314s0002, Araha.3134s0002, Araha.31673s0008, Araha.31673s0009, Araha.3199s0022, Araha.3205s0020, Araha.3205s0021, Araha.3224s0001, Araha.3284s0004, Araha.32949s0003, Araha.3362s0049, Araha.3362s0050, Araha.3403s0010, Araha.3403s0011, Araha.3417s0001, Araha.3451s0020, Araha.35300s0005, Araha.35607s0006, Araha.35673s0004, Araha.3597s0011,
Araha.36352s0003, Araha.36677s0001, Araha.37601s0001, Araha.3802s0003, Araha.3806s0005, Araha.38372s0001, Araha.3837s0017, Araha.3842s0008, Araha.3845s0006, Araha.38628s0002, Araha.3931s0005, Araha.40049s0003, Araha.4024s0008, Araha.4024s0009, Araha.4066s0005, Araha.4066s0006, Araha.4092s0008, Araha.4092s0009, Araha.4092s0019, Araha.4138s0002, Araha.4194s0007, Araha.4235s0013, Araha.4235s0014, Araha.42531s0005, Araha.4260s0003,
Araha.4260s0005, Araha.4309s0017, Araha.4425s0023, Araha.4486s0006, Araha.44914s0003, Araha.4512s0002, Araha.4538s0015, Araha.4575s0011, Araha.4629s0011, Araha.4629s0012, Araha.4706s0001, Araha.4706s0025, Araha.4820s0018, Araha.4857s0001, Araha.4880s0001, Araha.5052s0034, Araha.5052s0039, Araha.5099s0008, Araha.5144s0002, Araha.5150s0008, Araha.5382s0003, Araha.54171s0003, Araha.5534s0011, Araha.5599s0008, Araha.5618s0016,
Araha.5658s0013, Araha.57288s0003, Araha.57496s0002, Araha.5821s0011, Araha.5821s0012, Araha.5904s0001, Araha.5954s0002, Araha.5988s0001, Araha.6152s0004, Araha.6174s0017, Araha.6196s0001, Araha.6352s0003, Araha.6365s0013, Araha.6365s0014, Araha.6467s0010, Araha.6499s0001, Araha.6499s0002, Araha.6538s0003, Araha.6742s0004, Araha.6761s0005, Araha.6774s0002, Araha.6840s0003, Araha.6872s0008, Araha.7037s0002, Araha.7037s0003,
Araha.7389s0002, Araha.7399s0004, Araha.7406s0010, Araha.7406s0026, Araha.7513s0016, Araha.7562s0001, Araha.7624s0002, Araha.7640s0001, Araha.7805s0003, Araha.7805s0004, Araha.7900s0003, Araha.7904s0006, Araha.7904s0009, Araha.8269s0006, Araha.8306s0001, Araha.8312s0002, Araha.8526s0001, Araha.8600s0005, Araha.8600s0006, Araha.8775s0008, Araha.8926s0002, Araha.9061s0004, Araha.9074s0001, Araha.9274s0004, Araha.9570s0014,
Araha.9617s0009, Araha.9776s0005

Targets with a motif in a conserved element (841):
Araha.3931s0008 Araha.19845s0004 Araha.12133s0005 Araha.0297s0011 Araha.6040s0004 Araha.9576s0001 Araha.14174s0003 Araha.36143s0003 Araha.7513s0017 Araha.12795s0011 Araha.10780s0003 Araha.11492s0014 Araha.6366s0003 Araha.5099s0004 Araha.1407s0001 Araha.6353s0008 Araha.30680s0001 Araha.16035s0001 Araha.6366s0001 Araha.16849s0002 Araha.43982s0003 Araha.1084s0004 Araha.21679s0002 Araha.2389s0016 Araha.4027s0010
Araha.12684s0002 Araha.10643s0018 Araha.4940s0005 Araha.17461s0005 Araha.23368s0017 Araha.14387s0012 Araha.4765s0005 Araha.12913s0006 Araha.0310s0008 Araha.2561s0016 Araha.0049s0003 Araha.57891s0003 Araha.13692s0024 Araha.22702s0002 Araha.1615s0009 Araha.34496s0004 Araha.4425s0007 Araha.8824s0002 Araha.2867s0011 Araha.6424s0013 Araha.32599s0003 Araha.9614s0012 Araha.14366s0004 Araha.9216s0001 Araha.7206s0011
Araha.29384s0003 Araha.14803s0004 Araha.29531s0001 Araha.23208s0011 Araha.25214s0003 Araha.3726s0003 Araha.8902s0003 Araha.42598s0001 Araha.0550s0001 Araha.13521s0005 Araha.3287s0008 Araha.4309s0007 Araha.0650s0014 Araha.0529s0004 Araha.0317s0001 Araha.1929s0002 Araha.11754s0002 Araha.0009s0006 Araha.5540s0010 Araha.17406s0007 Araha.3111s0011 Araha.10230s0004 Araha.13692s0020 Araha.5787s0002 Araha.12666s0014
Araha.9128s0002 Araha.15162s0004 Araha.5509s0005 Araha.4706s0029 Araha.22650s0003 Araha.33356s0002 Araha.11917s0005 Araha.10772s0003 Araha.7363s0002 Araha.11024s0006 Araha.25874s0012 Araha.4189s0008 Araha.49082s0001 Araha.6003s0001 Araha.6678s0007 Araha.0138s0006 Araha.6022s0014 Araha.2773s0002 Araha.35044s0002 Araha.20468s0009 Araha.8578s0004 Araha.0850s0003 Araha.6678s0008 Araha.17613s0006 Araha.1845s0002
Araha.5092s0006 Araha.8490s0011 Araha.12666s0011 Araha.3761s0002 Araha.12397s0007 Araha.4056s0011 Araha.17962s0002 Araha.2214s0013 Araha.7612s0009 Araha.2674s0001 Araha.1658s0005 Araha.25503s0001 Araha.10286s0002 Araha.0539s0005 Araha.31279s0004 Araha.3212s0009 Araha.18703s0005 Araha.4300s0012 Araha.14758s0012 Araha.3702s0011 Araha.6366s0004 Araha.3780s0003 Araha.13532s0002 Araha.1976s0007 Araha.1854s0002
Araha.12133s0004 Araha.2120s0004 Araha.2773s0013 Araha.16220s0003 Araha.10643s0005 Araha.7363s0003 Araha.9617s0002 Araha.1084s0011 Araha.19583s0004 Araha.2549s0010 Araha.1101s0009 Araha.14227s0013 Araha.4299s0005 Araha.3362s0009 Araha.21176s0004 Araha.2605s0003 Araha.6467s0017 Araha.7683s0007 Araha.1503s0009 Araha.4744s0001 Araha.20560s0012 Araha.14574s0002 Araha.9375s0006 Araha.7809s0004 Araha.2389s0006
Araha.20560s0002 Araha.10440s0002 Araha.11100s0001 Araha.1057s0004 Araha.9836s0003 Araha.7612s0016 Araha.1615s0010 Araha.5052s0008 Araha.5318s0005 Araha.10914s0008 Araha.2991s0011 Araha.17390s0003 Araha.31379s0003 Araha.6699s0013 Araha.5856s0007 Araha.2050s0012 Araha.26933s0001 Araha.27115s0002 Araha.17616s0005 Araha.4197s0004 Araha.12450s0006 Araha.35193s0002 Araha.4056s0012 Araha.2699s0007 Araha.0887s0003
Araha.5259s0009 Araha.6094s0004 Araha.1412s0004 Araha.1610s0002 Araha.18846s0003 Araha.2474s0030 Araha.1407s0021 Araha.9182s0007 Araha.8162s0003 Araha.1893s0003 Araha.16250s0001 Araha.28134s0001 Araha.13526s0005 Araha.12821s0001 Araha.27235s0005 Araha.0297s0005 Araha.3067s0002 Araha.12732s0022 Araha.28394s0001 Araha.12445s0009 Araha.10371s0010 Araha.1786s0003 Araha.13692s0001 Araha.27544s0002 Araha.3842s0002
Araha.3015s0004 Araha.9776s0004 Araha.2280s0001 Araha.1615s0016 Araha.0398s0001 Araha.0138s0003 Araha.38650s0002 Araha.6257s0013 Araha.6365s0009 Araha.4080s0005 Araha.7999s0001 Araha.5636s0006 Araha.0049s0004 Araha.10371s0007 Araha.18319s0004 Araha.10683s0001 Araha.11372s0012 Araha.6832s0003 Araha.4860s0007 Araha.13512s0002 Araha.2792s0004 Araha.3199s0030 Araha.9128s0001 Araha.23368s0008 Araha.0028s0009
Araha.12450s0005 Araha.5030s0001 Araha.4790s0002 Araha.39079s0006 Araha.5658s0002 Araha.24635s0005 Araha.3451s0021 Araha.18229s0003 Araha.1407s0039 Araha.2637s0021 Araha.4940s0006 Araha.5150s0007 Araha.44914s0002 Araha.5748s0001 Araha.0665s0004 Araha.1407s0044 Araha.25567s0001 Araha.9836s0001 Araha.2878s0025 Araha.20713s0002 Araha.12215s0008 Araha.17613s0009 Araha.2594s0001 Araha.4820s0009 Araha.7406s0003
Araha.8004s0001 Araha.13516s0004 Araha.0689s0019 Araha.12661s0003 Araha.4092s0016 Araha.3702s0010 Araha.2287s0005 Araha.12255s0006 Araha.7279s0003 Araha.1811s0002 Araha.4249s0012 Araha.12133s0001 Araha.9424s0003 Araha.9712s0002 Araha.12210s0014 Araha.17825s0001 Araha.5509s0003 Araha.43914s0003 Araha.4507s0015 Araha.3859s0001 Araha.7834s0004 Araha.12033s0001 Araha.1407s0013 Araha.0877s0001 Araha.3113s0003
Araha.2258s0009 Araha.22349s0002 Araha.1388s0001 Araha.2561s0017 Araha.12520s0008 Araha.1643s0001 Araha.29284s0008 Araha.16057s0002 Araha.0310s0007 Araha.4940s0004 Araha.34789s0007 Araha.0299s0003 Araha.1735s0004 Araha.20807s0004 Araha.1122s0001 Araha.8400s0005 Araha.6837s0001 Araha.1407s0046 Araha.25299s0012 Araha.4673s0005 Araha.5052s0031 Araha.42136s0002 Araha.7999s0005 Araha.6174s0031 Araha.3093s0006
Araha.1612s0020 Araha.14899s0001 Araha.31158s0004 Araha.5540s0013 Araha.9455s0002 Araha.6174s0003 Araha.2788s0003 Araha.9712s0003 Araha.11782s0003 Araha.7743s0005 Araha.9637s0001 Araha.2210s0010 Araha.0358s0007 Araha.0396s0002 Araha.5127s0002 Araha.1329s0002 Araha.13532s0005 Araha.0838s0008 Araha.0374s0005 Araha.9361s0003 Araha.4092s0025 Araha.19286s0001 Araha.4238s0004 Araha.1590s0001 Araha.4280s0001
Araha.9507s0012 Araha.35400s0008 Araha.11782s0004 Araha.17470s0007 Araha.27544s0003 Araha.0550s0039 Araha.2152s0033 Araha.1298s0018 Araha.3015s0005 Araha.14524s0010 Araha.24621s0002 Araha.7369s0012 Araha.22229s0004 Araha.3975s0016 Araha.10862s0007 Araha.12798s0005 Araha.16452s0001 Araha.4425s0033 Araha.3105s0010 Araha.6834s0003 Araha.14319s0010 Araha.0881s0017 Araha.28272s0003 Araha.11938s0002 Araha.10736s0011
Araha.18811s0002 Araha.35607s0010 Araha.3772s0005 Araha.1373s0013 Araha.2452s0003 Araha.12053s0015 Araha.4629s0014 Araha.3845s0009 Araha.38602s0002 Araha.8092s0006 Araha.0443s0003 Araha.0625s0001 Araha.35929s0002 Araha.2210s0004 Araha.13660s0003 Araha.1854s0004 Araha.27301s0001 Araha.3202s0015 Araha.31166s0002 Araha.33615s0005 Araha.40035s0003 Araha.10817s0001 Araha.6997s0006 Araha.9740s0001 Araha.1252s0020
Araha.8671s0011 Araha.2773s0023 Araha.6556s0006 Araha.0418s0004 Araha.2719s0005 Araha.15933s0001 Araha.1138s0009 Araha.43826s0004 Araha.0642s0003 Araha.13695s0001 Araha.0881s0006 Araha.10304s0002 Araha.6429s0003 Araha.10772s0002 Araha.10283s0002 Araha.17454s0008 Araha.3134s0013 Araha.13232s0005 Araha.5008s0004 Araha.5498s0026 Araha.8400s0003 Araha.12632s0020 Araha.16488s0003 Araha.1412s0011 Araha.7743s0004
Araha.5052s0007 Araha.13696s0010 Araha.4747s0010 Araha.10079s0005 Araha.18064s0001 Araha.9614s0013 Araha.21235s0003 Araha.20765s0006 Araha.2368s0001 Araha.7206s0012 Araha.51984s0004 Araha.13904s0003 Araha.40216s0002 Araha.10072s0010 Araha.10122s0001 Araha.1614s0002 Araha.4365s0006 Araha.4425s0029 Araha.1658s0004 Araha.23752s0006 Araha.32978s0004 Araha.17006s0013 Araha.9474s0002 Araha.4300s0005 Araha.15627s0025
Araha.14387s0007 Araha.1744s0005 Araha.3202s0009 Araha.10643s0004 Araha.0303s0016 Araha.0881s0005 Araha.2546s0001 Araha.9544s0002 Araha.7809s0005 Araha.12450s0004 Araha.2109s0001 Araha.20405s0001 Araha.5204s0008 Araha.0971s0006 Araha.6418s0002 Araha.1835s0006 Araha.14704s0001 Araha.27649s0002 Araha.6502s0004 Araha.8755s0009 Araha.1773s0007 Araha.1644s0004 Araha.12450s0007 Araha.8306s0008 Araha.8967s0004
Araha.14231s0004 Araha.22119s0003 Araha.13512s0003 Araha.15719s0013 Araha.3284s0017 Araha.13692s0022 Araha.5366s0006 Araha.19926s0004 Araha.6424s0014 Araha.13532s0008 Araha.13526s0004 Araha.0403s0003 Araha.0024s0006 Araha.0138s0009 Araha.0846s0002 Araha.30213s0006 Araha.10262s0002 Araha.15447s0003 Araha.12033s0004 Araha.4834s0002 Araha.10723s0006 Araha.0550s0004 Araha.31279s0005 Araha.13578s0002 Araha.2637s0007
Araha.5509s0006 Araha.4531s0020 Araha.6236s0015 Araha.27834s0002 Araha.15805s0013 Araha.1610s0019 Araha.8372s0002 Araha.16775s0001 Araha.6929s0003 Araha.2363s0006 Araha.13672s0008 Araha.13825s0007 Araha.10766s0007 Araha.12619s0008 Araha.16400s0009 Araha.4430s0001 Araha.3358s0001 Araha.0796s0001 Araha.10220s0003 Araha.5127s0001 Araha.19997s0004 Araha.13692s0019 Araha.10371s0009 Araha.2056s0006 Araha.7369s0011
Araha.0838s0009 Araha.10518s0007 Araha.2597s0019 Araha.18948s0001 Araha.9950s0006 Araha.5777s0005 Araha.4425s0034 Araha.14397s0002 Araha.52102s0001 Araha.4194s0006 Araha.27235s0004 Araha.2152s0008 Araha.30893s0004 Araha.7904s0017 Araha.5199s0001 Araha.5052s0011 Araha.30893s0005 Araha.9375s0008 Araha.13412s0006 Araha.10766s0006 Araha.35607s0012 Araha.15174s0004 Araha.3199s0023 Araha.4414s0015 Araha.16775s0003
Araha.12133s0002 Araha.5534s0004 Araha.10564s0006 Araha.1084s0042 Araha.19157s0007 Araha.4157s0001 Araha.8490s0010 Araha.13672s0009 Araha.2699s0003 Araha.2123s0003 Araha.6352s0001 Araha.0632s0014 Araha.4262s0010 Araha.8237s0002 Araha.5787s0003 Araha.6196s0008 Araha.17080s0005 Araha.5929s0004 Araha.6699s0011 Araha.2120s0005 Araha.11129s0005 Araha.10230s0002 Araha.1084s0048 Araha.24682s0003 Araha.2506s0017
Araha.9836s0002 Araha.12093s0001 Araha.2471s0012 Araha.4260s0006 Araha.1956s0005 Araha.0625s0007 Araha.9087s0012 Araha.4629s0029 Araha.3864s0003 Araha.15383s0008 Araha.1486s0003 Araha.30018s0001 Araha.16400s0010 Araha.6095s0002 Araha.0408s0009 Araha.1615s0018 Araha.0971s0007 Araha.1615s0017 Araha.21828s0008 Araha.7206s0010 Araha.7720s0002 Araha.13526s0001 Araha.1261s0001 Araha.0626s0013 Araha.25182s0007
Araha.1929s0003 Araha.4197s0008 Araha.2192s0004 Araha.11408s0001 Araha.2878s0004 Araha.5002s0005 Araha.26667s0004 Araha.2549s0003 Araha.20565s0002 Araha.13512s0004 Araha.1159s0002 Araha.18811s0001 Araha.3271s0002 Araha.2592s0004 Araha.7902s0003 Araha.17083s0003 Araha.0550s0049 Araha.1006s0004 Araha.3112s0002 Araha.5140s0005 Araha.28272s0006 Araha.14524s0009 Araha.15891s0002 Araha.21152s0001 Araha.15429s0007
Araha.12090s0003 Araha.10709s0004 Araha.24682s0002 Araha.26360s0002 Araha.38521s0005 Araha.2224s0004 Araha.12240s0002 Araha.9057s0010 Araha.10789s0002 Araha.48675s0010 Araha.19901s0001 Araha.3702s0003 Araha.4197s0012 Araha.43717s0004 Araha.2722s0016 Araha.0602s0008 Araha.12210s0013 Araha.3287s0020 Araha.14473s0008 Araha.2637s0006 Araha.26132s0001 Araha.0386s0004 Araha.4747s0014 Araha.10249s0002 Araha.3702s0008
Araha.12857s0001 Araha.1304s0011 Araha.26713s0003 Araha.18842s0001 Araha.10310s0008 Araha.4538s0008 Araha.1252s0013 Araha.5497s0005 Araha.12605s0014 Araha.28487s0006 Araha.1062s0009 Araha.20713s0001 Araha.10079s0002 Araha.14819s0004 Araha.17616s0008 Araha.3845s0008 Araha.10973s0011 Araha.7989s0006 Araha.1295s0013 Araha.19885s0002 Araha.20846s0006 Araha.31673s0011 Araha.3931s0007 Araha.15990s0001 Araha.1122s0002
Araha.14656s0006 Araha.18890s0008 Araha.7640s0008 Araha.3974s0004 Araha.2561s0008 Araha.3974s0003 Araha.2773s0012 Araha.3449s0002 Araha.32546s0005 Araha.4486s0005 Araha.7683s0008 Araha.4706s0023 Araha.8409s0007 Araha.21176s0006 Araha.1006s0003 Araha.12795s0005 Araha.11754s0003 Araha.3974s0001 Araha.0393s0004 Araha.9570s0010 Araha.2817s0013 Araha.16804s0013 Araha.30213s0005 Araha.11372s0011 Araha.7900s0006
Araha.25874s0001 Araha.3403s0016 Araha.26942s0003 Araha.3390s0006 Araha.5485s0014 Araha.3034s0013 Araha.1786s0011 Araha.1474s0003 Araha.5789s0002 Araha.6751s0001 Araha.3868s0003 Araha.1389s0001 Araha.5259s0003 Araha.0358s0005 Araha.18756s0009 Araha.2099s0007 Araha.0393s0008 Araha.47651s0001 Araha.8636s0002 Araha.21995s0002 Araha.0297s0010 Araha.4197s0002 Araha.16112s0001 Araha.18723s0004 Araha.0550s0054
Araha.25089s0009 Araha.3868s0005 Araha.0765s0009 Araha.3055s0004 Araha.41052s0001 Araha.1084s0047 Araha.0626s0015 Araha.4353s0002 Araha.1421s0011 Araha.13696s0009 Araha.9736s0001 Araha.11355s0009 Araha.12776s0014 Araha.0626s0016 Araha.12666s0008 Araha.3063s0003 Araha.17267s0003 Araha.0620s0012 Araha.13116s0007 Araha.27235s0003 Araha.7747s0007 Araha.11532s0002 Araha.10230s0005 Araha.6236s0009 Araha.21372s0001
Araha.13696s0011 Araha.4765s0008 Araha.42136s0003 Araha.3702s0009 Araha.16449s0001 Araha.13949s0006 Araha.4229s0019 Araha.17452s0003 Araha.10781s0001 Araha.5647s0002 Araha.11900s0001 Araha.4235s0024 Araha.6761s0010 Araha.10037s0004 Araha.4024s0010 Araha.4820s0012 Araha.12795s0010 Araha.9394s0005 Araha.0947s0001 Araha.24867s0004 Araha.0539s0006 Araha.1272s0009 Araha.29413s0002 Araha.6832s0002 Araha.4673s0004
Araha.5499s0005 Araha.34912s0002 Araha.38658s0004 Araha.2687s0008 Araha.17897s0002 Araha.15352s0006 Araha.8671s0008 Araha.2050s0006 Araha.9436s0002 Araha.5376s0002 Araha.7551s0008 Araha.2556s0003 Araha.46415s0001 Araha.6808s0003 Araha.25503s0002 Araha.13532s0009 Araha.3845s0010 Araha.17667s0003 Araha.6074s0003 Araha.6170s0002 Araha.8689s0017 Araha.18703s0006 Araha.0529s0005 Araha.28944s0005 Araha.11223s0003
Araha.12666s0012 Araha.7743s0002 Araha.19350s0010 Araha.18996s0001 Araha.3974s0012 Araha.3093s0010 Araha.35607s0007 Araha.1610s0003 Araha.3975s0012 Araha.34789s0002 Araha.8755s0010 Araha.0846s0001 Araha.1084s0045 Araha.2549s0014 Araha.6699s0007 Araha.26207s0002 Araha.17303s0001 Araha.36719s0001 Araha.2471s0011 Araha.25182s0006 Araha.10781s0002 Araha.16445s0004 Araha.3515s0002 Araha.1407s0045 Araha.2119s0020
Araha.3093s0028 Araha.1911s0001 Araha.13924s0005 Araha.12285s0009 Araha.12281s0005 Araha.46068s0001 Araha.3055s0005 Araha.2459s0008 Araha.5101s0011 Araha.4571s0003 Araha.2556s0002 Araha.8824s0001 Araha.2296s0006 Araha.4847s0002 Araha.2321s0001 Araha.12520s0006 Araha.14169s0012 Araha.7904s0014 Araha.6740s0008 Araha.0948s0002 Araha.5988s0007 Araha.10643s0014 Araha.4802s0002 Araha.1635s0005 Araha.13428s0005
Araha.13135s0003 Araha.38658s0003 Araha.4851s0003 Araha.8490s0014 Araha.3916s0007 Araha.0303s0014 Araha.0971s0013 Araha.16849s0005 Araha.28944s0004 Araha.26867s0001 Araha.1905s0002 Araha.13825s0008 Araha.7904s0018 Araha.13360s0011 Araha.7640s0009 Araha.17969s0003

Regulon: Araha.8526s0003 targets
